Pathway: Pentose and glucuronate interconversions - Adlercreutzia hattorii
KEGG pathway ahat00040
Organism: Adlercreutzia hattorii (Prokaryotes > Bacteria > Actinomycetota > Adlercreutzia)
Genes are placed on KEGG's reference pathway by orthology. The organism may not use every step.
Class: Metabolism > Carbohydrate metabolism

Reactions:
- D-Glucose 1-phosphate => UDP-glucose. UTP + D-Glucose 1-phosphate <=> Diphosphate + UDP-glucose (R00289, EC 2.7.7.9). Catalysed by UTP--glucose-1-phosphate uridylyltransferase: ADCFC_18140.
- L-Xylulose <=> L-Xylulose 1-phosphate. ATP + L-Xylulose <=> ADP + L-Xylulose 1-phosphate (R01902, EC 2.7.1.5). Catalysed by rhamnulokinase: ADCFC_22150.
- L-Xylulose 1-phosphate <=> Glycerone phosphate + Glycolaldehyde (R01785, EC 4.1.2.19). Catalysed by rhamnulose-1-phosphate aldolase: ADCFC_22130.
- D-Ribulose 5-phosphate <=> D-Xylulose 5-phosphate (R01529, EC 5.1.3.1). Catalysed by ribulose-phosphate 3-epimerase: rpe (ADCFC_15060).
- D-Ribitol 5-phosphate <=> D-Ribulose 5-phosphate. D-Ribitol 5-phosphate + NADP+ <=> D-Ribulose 5-phosphate + NADPH + H+ (R01525, EC 1.1.1.405). Catalysed by ribitol-5-phosphate 2-dehydrogenase (NADP+): yqgN (ADCFC_17180).
- D-Ribitol 5-phosphate <=> CDP-ribitol. CTP + D-Ribitol 5-phosphate <=> Diphosphate + CDP-ribitol (R02921, EC 2.7.7.40). Catalysed by D-ribitol-5-phosphate cytidylyltransferase: ADCFC_17190.
